MapMan bin: Protein translocation > mitochondrion > inner mitochondrion membrane TIM translocation system > phosphatase component Tim50
Species: Eragrostis curvula
Database: MapMan bin assignment (PLAZA 5.0)
Identifier: 23.2.3.7
Parent bin: Protein translocation > mitochondrion > inner mitochondrion membrane TIM translocation system

Genes assigned to this bin (3):
- EJB05_36845
- EJB05_36844
- EJB05_16902
